Organism: Zestomonas carbonaria. Proteins placed by automatic annotation (unreviewed entries).

Member: 2-oxopent-4-enoate hydratase (EC 4.2.1.80). Genes: mhpD (PSEWESI4_00431, A0A7U7EJT6)
  (S)-4-hydroxy-2-oxopentanoate = (2Z)-2-hydroxypenta-2,4-dienoate + H2O [RHEA:22580]
Member: 3-carboxyethylcatechol 2,3-dioxygenase (EC 1.13.11.16). Genes: mhpB (PSEWESI4_00433, A0A7U7EJG9)
  (2E)-3-(2,3-dihydroxyphenyl)prop-2-enoate + O2 = (2Z,4E,7E)-2-hydroxy-6-oxonona-2,4,7-trienedioate + H(+) [RHEA:25054]
  3-(2,3-dihydroxyphenyl)propanoate + O2 = (2Z,4E)-2-hydroxy-6-oxonona-2,4-dienedioate + H(+) [RHEA:23840]
Member: 2-hydroxy-6-oxonona-2,4-dienedioate hydrolase (EC 3.7.1.14). Genes: mhpC (PSEWESI4_00432, A0A7U7EJJ2)
  (2Z,4E,7E)-2-hydroxy-6-oxonona-2,4,7-trienedioate + H2O = (2Z)-2-hydroxypenta-2,4-dienoate + fumarate + H(+) [RHEA:34191]
  (2Z,4E)-2-hydroxy-6-oxonona-2,4-dienedioate + H2O = (2Z)-2-hydroxypenta-2,4-dienoate + succinate + H(+) [RHEA:34187]

Pathway: 3-phenylpropanoate degradation (aromatic compound metabolism) in Zestomonas carbonaria.
